# Acarbose and validamycin biosynthesis - Pedobacter endophyticus
KEGG pathway pex00525
Organism: Pedobacter endophyticus (Prokaryotes > Bacteria > Bacteroidota > Pedobacter)
Derived from the reference map by orthology, which does not show that the pathway is active here.
Class: Metabolism > Biosynthesis of other secondary metabolites

Reactions:
D-Glucose 1-phosphate => dTDP-glucose. dTTP + D-Glucose 1-phosphate <=> Diphosphate + dTDP-glucose (R02328, EC 2.7.7.24). Catalysed by glucose-1-phosphate thymidylyltransferase: rfbA (IZT61_11815).
dTDP-glucose => dTDP-4-oxo-6-deoxy-D-glucose. dTDP-glucose <=> dTDP-4-oxo-6-deoxy-D-glucose + H2O (R06513, EC 4.2.1.46). Catalysed by dTDP-glucose 4,6-dehydratase: rfbB (IZT61_11830), IZT61_17485, IZT61_01255.
